Organism: Phycisphaera mikurensis NBRC 102666, genome GCF_000284115.1 (Planctomycetota); 7 of 8 orthologous groups of one pathway present.

- UbiE, Ubiquinone/menaquinone biosynthesis C-methylase UbiE/MenG (COG2226): PSMK_RS01205 (WP_014435634.1, 272 aa), PSMK_RS01455 (WP_014435686.1, 260 aa), PSMK_RS01635 (WP_014435725.1, 332 aa), PSMK_RS04770 (WP_154661767.1, 262 aa), PSMK_RS06735 (WP_014436796.1, 248 aa), PSMK_RS08100 (WP_014437080.1, 329 aa), PSMK_RS09310 (WP_014437319.1, 268 aa), PSMK_RS10780 (WP_014437626.1, 218 aa), PSMK_RS11845 (WP_014437841.1, 592 aa), PSMK_RS18885 (WP_014436411.1, 212 aa), PSMK_RS19565 (WP_014435461.1, 207 aa), PSMK_RS19685 (WP_014438416.1, 674 aa)
- CypX, Cytochrome P450 (COG2124; EC 1.14.14.46): PSMK_RS10010 (WP_014437463.1, 402 aa)
  a C2-C8-saturated long-chain fatty acyl-[ACP] + 2 reduced [flavodoxin] + 3 O2 = 6-carboxyhexanoyl-[ACP] + a fatty aldehyde + 2 oxidized [flavodoxin] + 3 H2O + 3 H(+)
- BioF, 7-keto-8-aminopelargonate synthetase (COG0156; EC 2.3.1.47): PSMK_RS11635 (WP_014437793.1, 410 aa)
  6-carboxyhexanoyl-[ACP] + L-alanine + H(+) = (8S)-8-amino-7-oxononanoate + holo-[ACP] + CO2
- BioA, Adenosylmethionine-8-amino-7-oxononanoate aminotransferase (COG0161; EC 2.6.1.62): PSMK_RS02605 (WP_014435929.1, 492 aa)
  (8S)-8-amino-7-oxononanoate + S-adenosyl-L-methionine = S-adenosyl-4-methylsulfanyl-2-oxobutanoate + (7R,8S)-7,8-diammoniononanoate
- BioD, Dethiobiotin synthetase (COG0132; EC 6.3.3.3): PSMK_RS10275 (WP_014437519.1, 268 aa)
  (7R,8S)-7,8-diammoniononanoate + CO2 + ATP = (4R,5S)-dethiobiotin + ADP + phosphate + 3 H(+)
- BioB, Biotin synthase (COG0502; EC 2.8.1.6): PSMK_RS07720 (WP_014437000.1, 379 aa)
  (4R,5S)-dethiobiotin + (sulfur carrier)-SH + 2 reduced [2Fe-2S]-[ferredoxin] + 2 S-adenosyl-L-methionine = (sulfur carrier)-H + biotin + 2 5'-deoxyadenosine + 2 L-methionine + 2 oxidized [2Fe-2S]-[ferredoxin]
- BirA2, Biotin-protein ligase (COG0340; EC 6.3.4.15): PSMK_RS16830 (WP_083855163.1, 184 aa)
  biotin + L-lysyl-[protein] + ATP = N(6)-biotinyl-L-lysyl-[protein] + AMP + diphosphate + H(+)
Not found in this genome: BioW (COG1424)

Pathway or system: Biotin biosynthesis.
